Pathway: Methane metabolism - Chlamydia serpentis
KEGG pathway csee00680
Organism: Chlamydia serpentis (Prokaryotes > Bacteria > Chlamydiota > Chlamydia)
Genes are placed on KEGG's reference pathway by orthology. The organism may not use every step.
Class: Metabolism > Energy metabolism

Methane is metabolized principally by methanotrophs and methanogens in the global carbon cycle. Methanotrophs consume methane as the only source of carbon, while methanogens produce methane as a metabolic byproduct. Methylotrophs, which are microorganisms that can obtain energy for growth by oxidizing one-carbon compounds, such as methanol and methane, are situated between methanotrophs and methanogens. Methanogens can obtain energy for growth by converting a limited number of substrates to methane under anaerobic conditions. Three types of methanogenic pathways are known: CO2 to methane, methanol to methane, and acetate to methane. Methanogens use 2-mercaptoethanesulfonate (CoM; coenzyme M) as the terminal methyl carrier in methanogenesis and have four enzymes for CoM biosynthesis. Coenzyme B-Coenzyme M heterodisulfide reductase (Hdr), requiring for the final reaction steps of methanogenic pathway, is divided into two types: cytoplasmic HdrABC in most methanogens and membrane-bound HdrED in Methanosarcina species. In methanotrophs and methyltrophs methane is oxidized to form formaldehyde, which is at the diverging point for further oxidation to CO2 for energy source and assimilation for biosynthesis. There are three pathways that convert formaldehyde to C2 or C3 compounds: serine pathway, ribulose monophosphate pathway, and xylulose monophosphate pathway. The first two pathways are found in prokaryotes and the third is found in yeast. As a special case of methylotrophs, various amines can be used as carbon sources in trimethylamine metabolism.

Reactions:
Glycine => L-Serine. 5,10-Methylenetetrahydrofolate + Glycine + H2O <=> Tetrahydrofolate + L-Serine (R00945, EC 2.1.2.1). Catalysed by glycine hydroxymethyltransferase: glyA (C10C_0475).
2-Phospho-D-glycerate <=> Phosphoenolpyruvate. 2-Phospho-D-glycerate <=> Phosphoenolpyruvate + H2O (R00658, EC 4.2.1.11). Catalysed by enolase 1/2/3: eno (C10C_0769).
Oxaloacetate => (S)-Malate. (S)-Malate + NAD+ <=> Oxaloacetate + NADH + H+ (R00342, EC 1.1.1.37). Catalysed by malate dehydrogenase: mdh (C10C_1000).
(2R)-3-Sulfolactate => 3-Sulfopyruvate. (2R)-3-Sulfolactate + NAD+ <=> 3-Sulfopyruvate + NADH + H+ (R07136, EC 1.1.1.37). Catalysed by malate dehydrogenase: mdh.
Glycerone phosphate <=> D-Fructose 1,6-bisphosphate. D-Fructose 1,6-bisphosphate <=> Glycerone phosphate + D-Glyceraldehyde 3-phosphate (R01068, EC 4.1.2.13). Catalysed by fructose-bisphosphate aldolase, class I: fbaB (C10C_0252).
D-Fructose 6-phosphate => D-Fructose 1,6-bisphosphate. ATP + D-Fructose 6-phosphate <=> ADP + D-Fructose 1,6-bisphosphate (R00756, EC 2.7.1.11). Catalysed by 6-phosphofructokinase 1: pfkA_2 (C10C_0181).
L-Serine => 5,10-Methylenetetrahydromethanopterin. L-Serine + 5,6,7,8-Tetrahydromethanopterin <=> 5,10-Methylenetetrahydromethanopterin + Glycine + H2O (R09099, EC 2.1.2.1). Catalysed by glycine hydroxymethyltransferase: glyA.
2-Phospho-D-glycerate <=> 3-Phospho-D-glycerate (R01518, EC 5.4.2.11). Catalysed by 2,3-bisphosphoglycerate-dependent phosphoglycerate mutase: gpmA (C10C_0833).
